# MAPK signaling pathway - yeast - Trichosporon asahii var. asahii
KEGG pathway tasa04011
Organism: Trichosporon asahii var. asahii (Eukaryotes > Fungi > Basidiomycetes > Tremellomycetes)
The steps and any description are KEGG's general ones. This genome's genes are matched to them by orthology.
Class: Environmental Information Processing > Signal transduction

The S. cerevisiae genome encodes multiple MAP kinase orthologs. One (Fus3) mediates cellular response to peptide pheromones. Another (Kss1) permits adjustment to nutrient limiting conditions. A third (Hog1) is necessary for survival under hyperosmotic conditions. A fourth (Slt2/Mpk1) is required for repair of injuries to the cell wall. As in mammalian cells, these pathways consist of a conserved module in which three kinases phosphorylate each other in sequence. The MAPK is phosphorylated by the MAPK/ERK kinase (MAPKK/MEK), which is itself phosphorylated by a MEK kinase (MAPKKK/MEKK).

## Interactions and regulation (reference wiring, genes placed by orthology)
- A1Q1_02803 [RGA1_2] inhibits A1Q1_00917 [CDC42].
- A1Q1_00917 [CDC42] activates the complex of A1Q1_00486 [PAK1] + A1Q1_07598 [CLA4].
- A1Q1_00208 [BEM1] binds A1Q1_00917 [CDC42], the complex of A1Q1_00486 [PAK1] + A1Q1_07598 [CLA4] and A1Q1_02820 [CDC24].
- A1Q1_02820 [CDC24] activates A1Q1_00917 [CDC42].
- A1Q1_00486 [PAK1] activates A1Q1_07596 [STE11] by phosphorylation.
- A1Q1_06424 [STE50] binds A1Q1_07596 [STE11].
- A1Q1_05873 [PTP2_3] inhibits A1Q1_06658 [ERK]/A1Q1_06732 [ERK] by dephosphorylation.
- A1Q1_06658 [ERK]/A1Q1_06732 [ERK] activates A1Q1_01456 [STE12] by phosphorylation.
- A1Q1_01456 [STE12] binds A1Q1_01509 [MCM1].
- The complex of A1Q1_07351 [GNG] + A1Q1_01784 [GNB1] activates the complex of A1Q1_00486 [PAK1] + A1Q1_07598 [CLA4].
- A1Q1_06053 [PDPK1] activates A1Q1_05351 [PRKCA] by phosphorylation.
- A1Q1_05351 [PRKCA] activates A1Q1_07181 [BCK1] by phosphorylation.
- A1Q1_07181 [BCK1] activates A1Q1_07615 [MKK1_2] by phosphorylation.
- A1Q1_07615 [MKK1_2] activates A1Q1_00040 [MAPK7] by phosphorylation.
- A1Q1_00040 [MAPK7] activates A1Q1_04008 [PAF1].
- A1Q1_00040 [MAPK7] indirectly inhibits A1Q1_04572 [MIH1].
- A1Q1_04572 [MIH1] activates the complex of A1Q1_04109 [CDC28] + A1Q1_05902 [CLB2]/A1Q1_06691 [CLB2] by dephosphorylation.
- A1Q1_04008 [PAF1] induces expression of A1Q1_04611 [1,3-beta-glucan synthase].
- A1Q1_05873 [PTP2_3] inhibits A1Q1_00040 [MAPK7] by dephosphorylation.
- A1Q1_03659 [ROM1_2] activates A1Q1_01431 [RHOA].
- A1Q1_01431 [RHOA] activates A1Q1_05351 [PRKCA].
- A1Q1_01402 [SAC7] inhibits A1Q1_01431 [RHOA].
- A1Q1_00357 [SPA2] activates A1Q1_07615 [MKK1_2] and A1Q1_00040 [MAPK7].
- A1Q1_05341 [SHO1] activates A1Q1_00917 [CDC42].
- A1Q1_05341 [SHO1] binds A1Q1_07596 [STE11], A1Q1_06424 [STE50] and A1Q1_03192 [PBS2].
- A1Q1_00917 [CDC42] activates the complex of A1Q1_07598 [CLA4] + A1Q1_00486 [PAK1].
- A1Q1_00917 [CDC42] binds A1Q1_06424 [STE50].
- The complex of A1Q1_07598 [CLA4] + A1Q1_00486 [PAK1] activates A1Q1_07596 [STE11] by phosphorylation.
- A1Q1_07596 [STE11] activates A1Q1_03192 [PBS2] by phosphorylation.
- A1Q1_03192 [PBS2] activates A1Q1_05022 [P38] by phosphorylation.
- A1Q1_05022 [P38] inhibits A1Q1_07087 [SKO1] and A1Q1_07079 [PRMT5] by phosphorylation.
- A1Q1_07087 [SKO1] activates the complex of A1Q1_04717 [SSN6] + A1Q1_06935 [TUP1].
- A1Q1_07079 [PRMT5] inhibits A1Q1_02733 [SWE1]/A1Q1_06673 [SWE1].
- A1Q1_02733 [SWE1]/A1Q1_06673 [SWE1] inhibits the complex of A1Q1_04109 [CDC28] + A1Q1_05902 [CLB2]/A1Q1_06691 [CLB2] by phosphorylation.
- A1Q1_03358 [OPY2] binds A1Q1_06424 [STE50].
- A1Q1_04048 [YPD1] inhibits A1Q1_06730 [SSK1] by phosphorylation.
- A1Q1_06730 [SSK1] activates A1Q1_08269 [SSK2] by phosphorylation.
- A1Q1_08269 [SSK2] activates A1Q1_03192 [PBS2] by phosphorylation.
- A1Q1_02330 [PTC1] inhibits A1Q1_05022 [P38] by dephosphorylation.
- A1Q1_05873 [PTP2_3] inhibits A1Q1_05022 [P38] by dephosphorylation.
- A1Q1_05341 [SHO1] activates A1Q1_02820 [CDC24].
- A1Q1_00917 [CDC42] activates A1Q1_00486 [PAK1] and A1Q1_00086 [YWHAE].
- A1Q1_00086 [YWHAE] activates A1Q1_00486 [PAK1].
- A1Q1_06424 [STE50] activates A1Q1_07596 [STE11].
- A1Q1_03358 [OPY2] activates A1Q1_06424 [STE50].

## Genes
- A1Q1_04241: casein kinase I [K02218; EC 2.7.11.1]
- A1Q1_07492: ubiquitin-protein ligase [K10591; EC 2.3.2.26]
- A1Q1_01784: mating factor receptor-coupled G protein [K04536]
- A1Q1_07351: Guanine nucleotide-binding protein subunit gamma [K07973]
- A1Q1_00849: Crg1 [K19838]
- A1Q1_02820: Cdc24 [K11236]
- A1Q1_00917: hypothetical protein [K04393]
- A1Q1_02803: signal transducer [K19839]
- A1Q1_00208: protein scd2/ral3 [K11237]
- A1Q1_00486: hypothetical protein [K04409; EC 2.7.11.1]
- A1Q1_07598: Ste20 [K19833; EC 2.7.11.1]
- A1Q1_07596: Ste11 [K11228; EC 2.7.11.25]
- A1Q1_06424: protein kinase regulator [K19841]
- A1Q1_06658: mitogen-activated protein (MAP) kinase [K04371; EC 2.7.11.24]
- A1Q1_06732: mitogen-activated protein kinase CPK1 [K04371; EC 2.7.11.24]
- A1Q1_05873: protein-tyrosine-phosphatase [K19806; EC 3.1.3.48]
- A1Q1_01456: Ste12 [K11215]
- A1Q1_01509: RNA polymerase II transcription factor [K12412]
- A1Q1_04109: Cdc2 cyclin-dependent kinase [K04563; EC 2.7.11.22]
- A1Q1_03659: Rho guanyl-nucleotide exchange factor [K19842]
- A1Q1_03010: hypothetical protein [K00888; EC 2.7.1.67]
- A1Q1_00237: putative 1-phosphatidylinositol-4-phosphate 5-kinase protein [K00889; EC 2.7.1.68]
- A1Q1_01431: rho1 GTPase [K04513]
- A1Q1_01402: Rho GTPase activator [K19845]
- A1Q1_05351: protein kinase C [K02677; EC 2.7.11.13]
- A1Q1_06053: protein kinase [K06276; EC 2.7.11.1]
- A1Q1_07181: map kinase kinase kinase mkh1 [K11229; EC 2.7.11.25]
- A1Q1_07615: mitogen-activated protein kinase kinase [K08294; EC 2.7.12.2]
- A1Q1_00357: hypothetical protein [K19846]
- A1Q1_00040: MAP kinase [K04464; EC 2.7.11.24]
- A1Q1_04611: 1,3-beta-glucan synthase [K00706; EC 2.4.1.34]
- A1Q1_04008: hypothetical protein [K15174]
- A1Q1_04572: Mih1p [K02555; EC 3.1.3.48]
- A1Q1_05902: g2/mitotic-specific cyclin cdc13 [K23469]
- A1Q1_06691: hypothetical protein [K23469]
- A1Q1_05341: hypothetical protein [K11246]
- A1Q1_03358: hypothetical protein [K19850]
- A1Q1_04048: transferase [K11232]
- A1Q1_06730: two-component response regulator [K11233]
- A1Q1_08269: hypothetical protein [K11230; EC 2.7.11.25]
- A1Q1_03192: MAP kinase kinase [K11227; EC 2.7.12.2]
- A1Q1_05022: mitogen-activated protein kinase [K04441; EC 2.7.11.24]
- A1Q1_02330: Ptc1p [K19704; EC 3.1.3.16]
- A1Q1_03889: glycerol-3-phosphate dehydrogenase (NAD+) [K00006; EC 1.1.1.8]
- A1Q1_05711: hypothetical protein [K00006; EC 1.1.1.8]
- A1Q1_05494: hypothetical protein [K03781; EC 1.11.1.6]
- A1Q1_07102: hypothetical protein [K03781; EC 1.11.1.6]
- A1Q1_07087: activating transcription factor 2 [K09051]
- A1Q1_04717: general transcriptional repressor [K06665]
- A1Q1_06935: general transcriptional repressor [K06666]
- A1Q1_07079: hypothetical protein [K02516; EC 2.1.1.320]
- A1Q1_02733: MYT1 kinase [K03114; EC 2.7.11.1]
- A1Q1_06673: hypothetical protein [K03114; EC 2.7.11.1]
- A1Q1_00086: hypothetical protein [K06630]
